Organism: Quercus lobata
Source: MapMan bin assignment (PLAZA 5.0)

Isopentenyl phosphate kinase (1):
- LOC115978810 (Amino acid kinase family protein)

Mono-/sesquiterpene-/diterpene synthase (64):
LOC115957857, QL04p002997, LOC115958014, LOC115960259, QL11p017235, QL08p034373, LOC115963244, QL09p026531, QL05p078196, QL03p056909, LOC115960589, QL11p017294, QL08p034139, LOC115957520, LOC115992038, LOC115963236, QL09p025429, LOC115961463, QL09p025147, LOC115955012, QL08p014097, QL09p042638, LOC115957445, QL09p023946, QL02p098102,
LOC115968176, QL08p009665, QL08p014364, QL11p016713, LOC115965444, LOC115957462, LOC115972803, LOC115992647, QL11p017188, LOC115964182, QL05p030861, QL05p077471, QL11p046680, QL09p025544, QL09p025609, LOC115989132, QL08p019147, QL08p034408, QL08p013705, QL08p034190, QL05p077779, LOC115960914, QL08p014349, LOC115960152, LOC115959424,
QL05p077312, QL11p016833, QL08p014204, LOC115962131, QL11p016651, LOC115992733, LOC115960741, QL04p093653, QL08p014161, QL09p025576, QL09p025712, LOC115988645, QL08p034368, LOC115957700

Triterpenoid synthase (35):
QL08p016756, QL05p071071, LOC115967925, QL11p008473, LOC115993103, QL11p008449, LOC115969538, LOC115989780, QL05p087016, QL05p004561, LOC115966272, QL08p018965, QL08p018961, QL11p008185, QL08p016726, LOC115988421, QL05p066118, LOC115992905, QL11p008344, QL05p084194, QL05p065908, QL11p008354, LOC115991778, QL11p008205, QL11p008196,
QL05p086035, QL05p086964, QL10p032941, QL05p066125, LOC115967540, LOC115989781, QL05p084255, LOC115989778, QL11p008332, LOC115989786

MapMan bin: Secondary metabolism > terpenoids > terpene biosynthesis
Identifier: 9.1.4
Parent bin: Secondary metabolism > terpenoids
Child terms with annotated genes: Secondary metabolism > terpenoids > terpene biosynthesis > isopentenyl phosphate kinase (1); Secondary metabolism > terpenoids > terpene biosynthesis > mono-/sesquiterpene-/diterpene synthase (64); Secondary metabolism > terpenoids > terpene biosynthesis > triterpenoid synthase (35)
